# Cell wall organisation > hemicellulose > xylan > modification and degradation > O-acetyltransferase (RWA)

Organism: Capsicum annuum
Source: MapMan bin assignment (PLAZA 5.0)

Genes assigned to this bin (4):
- CAN.G1544.16
- CAN.G1860.2
- CAN.G257.31
- CAN.G638.25

Identifier: 21.2.2.2.1
Parent bin: Cell wall organisation > hemicellulose > xylan > modification and degradation
